Neuroactive ligand-receptor interaction - Drosophila navojoa
KEGG pathway dnv04080
Organism: Drosophila navojoa (Eukaryotes > Animals > Insects > Diptera)
Projected from a reference pathway through KEGG orthologs, so not all of it need apply to this organism.
Class: Environmental Information Processing > Signaling molecules and interaction

## Interactions and regulation (reference wiring, genes placed by orthology)
* Acetylcholine activates mAChR-B/mAChR-A/mAChR-C.
* Dopamine activates Dop1R1 group (Dop1R1, Dop1R2, 108657660 [DRD2], 115565439 [DRD2]).
* Calcitonin activates Dh31-R/hec.
* N-Acetylaspartylglutamate activates Nmdar1/Nmdar2.
* 4-Aminobutanoate activates Grd group (Grd, Rdl, Lcch3, 115565012 [GABRA]).
* Serotonin activates 5-HT1A group (5-HT1A, 108655092 [HTR1], 5-HT2B, 5-HT2A, 5-HT7).
* L-Glutamate activates GluRIA group (GluRIA, GluRIB, Nmdar1, Nmdar2).
* L-Aspartate activates GluRIA group.
* L-Cysteate activates GluRIA group.
* L-Homocysteic acid activates GluRIA group.
* Gpa2/Gpb5 activates Lgr1.
* Bombesin activates CCHa2-R/CCHa1-R.
* Porphyrin activates Tspo.
* L-Glutamate/L-Aspartate/L-Cysteate activates mGluR.
* Adenosine activates AdoR.
* 4-Aminobutanoate activates GABA-B-R1/GABA-B-R3/GABA-B-R2.
* Progesterone activates MSBP group (MSBP, 108649569 [PGRMC1_2], 108649566 [PGRMC1_2], c-cup).
* Progesterone activates MSBP group.

## Genes
* mAChR-B (108649094): probable muscarinic acetylcholine receptor gar-1 [K04131]
* mAChR-A (108654248): muscarinic acetylcholine receptor DM1 isoform X1 [K04131]
* mAChR-C (108656424): D(1) dopamine receptor [K04134]
* Dop1R1 (108659282): dopamine receptor 1 isoform X1 [K04144]
* 108657660: dopamine D2-like receptor [K04145]
* 115565439: dopamine D2-like receptor [K04145]
* Dop1R2 (108655777): LOW QUALITY PROTEIN: dopamine receptor 2 [K04148]
* 5-HT1A (108655040): 5-hydroxytryptamine receptor 2A [K04153]
* 108655092: 5-hydroxytryptamine receptor 2B [K04153]
* 5-HT2B (108649138): uncharacterized protein LOC108649138 [K04157]
* 5-HT2A (108648976): 5-hydroxytryptamine receptor 2A [K04157]
* 5-HT7 (108659721): 5-hydroxytryptamine receptor 1 [K04163]
* CCHa2-R (108652918): neuropeptide CCHamide-2 receptor [K04170]
* CCHa1-R (115564857): neuropeptide CCHamide-1 receptor [K04170]
* 108655663: cholecystokinin receptor type A [K04194]
* CCKLR-17D3 (115565103): cholecystokinin receptor type A [K04194]
* CCKLR-17D1 (115564421): cholecystokinin receptor type A-like [K04194]
* ETHR (108652735): growth hormone secretagogue receptor type 1 isoform X1 [K04284]
* PK2-R1 (108658916): G-protein coupled receptor 39 [K05052]
* PK2-R2 (108658906): neurotensin receptor type 1 isoform X1 [K05052]
* CapaR (115564189): neuropeptides capa receptor isoform X1 [K05052]
* SIFaR (108652677): neuropeptide SIFamide receptor [K08375]
* 108652896: neuropeptide FF receptor 2 [K08375]
* CCAP-R (108650563): cardioacceleratory peptide receptor isoform X1 [K08376]
* 108658832: tachykinin-like peptides receptor 86C [K04224]
* TkR99D (108659301): tachykinin-like peptides receptor 99D [K04224]
* TkR86C (115565149): tachykinin-like peptides receptor 86C [K04224]
* 115564256: trypsin-like isoform X1 [K01312; EC 3.4.21.4]
* 108652897: trypsin beta [K01312; EC 3.4.21.4]
* zetaTry (108653242): trypsin zeta [K01312; EC 3.4.21.4]
* kappaTry (108653247): trypsin eta [K01312; EC 3.4.21.4]
* lambdaTry (108653249): trypsin beta [K01312; EC 3.4.21.4]
* 108653250: trypsin delta [K01312; EC 3.4.21.4]
* etaTry (108653251): trypsin eta [K01312; EC 3.4.21.4]
* thetaTry (108653252): trypsin theta [K01312; EC 3.4.21.4]
* iotaTry (108653253): trypsin iota [K01312; EC 3.4.21.4]
* alphaTry (108653258): trypsin beta-like [K01312; EC 3.4.21.4]
* epsilonTry (108653265): trypsin epsilon [K01312; EC 3.4.21.4]
* 108650064: trypsin [K01312; EC 3.4.21.4]
* 108650763: trypsin-3 [K01312; EC 3.4.21.4]
* 108650764: seminase [K01312; EC 3.4.21.4]
* 108650770: seminase [K01312; EC 3.4.21.4]
* 115563614: trypsin-1-like [K01312; EC 3.4.21.4]
* Try29F (115564332): trypsin-1 [K01312; EC 3.4.21.4]
* 115565623: trypsin beta-like [K01312; EC 3.4.21.4]
* 115565657: trypsin [K01312; EC 3.4.21.4]
* 115562684: trypsin 3A1-like [K01312; EC 3.4.21.4]
* 108653655: trypsin-1 [K01312; EC 3.4.21.4]
* 115564943: trypsin-1-like [K01312; EC 3.4.21.4]
* 108653700: chymotrypsin-2-like [K01312; EC 3.4.21.4]
* 108652515: serine protease 1-like [K01312; EC 3.4.21.4]
* 108652528: serine protease 1-like [K01312; EC 3.4.21.4]
* 108658450: trypsin-1-like [K01312; EC 3.4.21.4]
* 108659849: trypsin-4 [K01312; EC 3.4.21.4]
* 108658650: trypsin-1-like [K01312; EC 3.4.21.4]
* 108656683: serine protease SP24D-like [K01312; EC 3.4.21.4]
* 108656684: serine protease SP24D [K01312; EC 3.4.21.4]
* 108653960: trypsin alpha-3 [K01312; EC 3.4.21.4]
* 108658992: chymotrypsin-2 [K01312; EC 3.4.21.4]
* 108659000: chymotrypsin-2 [K01312; EC 3.4.21.4]
* 115565655: serine protease 1-like [K01312; EC 3.4.21.4]
* 108650767: trypsin beta [K01312; EC 3.4.21.4]
* 108650769: trypsin [K01312; EC 3.4.21.4]
* Ser8 (108654319): trypsin alpha-3 [K01312; EC 3.4.21.4]
* 115564028: chymotrypsin-2 [K01312; EC 3.4.21.4]
* Gpa2 (115562866): thyrostimulin alpha-2 subunit [K25483]
* Gpb5 (115562863): thyrostimulin beta-5 subunit [K25484]
* Lgr1 (108652111): lutropin-choriogonadotropic hormone receptor [K04249]
* AdoR (108659061): uncharacterized protein LOC108659061 isoform X1 [K04266]
* AkhR (115562545): gonadotropin-releasing hormone II receptor [K04280]
* CrzR (108652481): gonadotropin-releasing hormone receptor [K04280]
* Lgr3 (108659546): relaxin receptor 2 [K04307]
* Lgr4 (108655598): relaxin receptor 2 [K04307]
* Dh31-R (108654869): LOW QUALITY PROTEIN: calcitonin gene-related peptide type 1 receptor [K04577]
* hec (108657216): calcitonin gene-related peptide type 1 receptor isoform X1 [K04577]
* Dh44-R1 (108655198): diuretic hormone receptor isoform X1 [K04578]
* Dh44-R2 (108654863): diuretic hormone receptor isoform X1 [K04578]
* mGluR (108655496): metabotropic glutamate receptor [K04606]
* GABA-B-R1 (115563997): gamma-aminobutyric acid type B receptor subunit 1 [K04615]
* GABA-B-R3 (108649475): gamma-aminobutyric acid type B receptor subunit 2 [K04615]
* GABA-B-R2 (108656515): gamma-aminobutyric acid type B receptor subunit 2 isoform X1 [K04615]
* Nmdar1 (108656036): glutamate [NMDA] receptor subunit 1 [K05208]
* Nmdar2 (108655627): glutamate receptor ionotropic, NMDA 2B isoform X1 [K05210]
* Grd (108652159): gamma-aminobutyric acid receptor alpha-like isoform X1 [K05175]
* 115565012: gamma-aminobutyric acid receptor alpha-like [K05175]
* Rdl (108651663): gamma-aminobutyric acid receptor subunit beta isoform X1 [K05181]
* Lcch3 (115565013): gamma-aminobutyric acid receptor subunit beta-like isoform X1 [K05181]
* GluRIA (108651350): glutamate receptor 1 [K05199]
* GluRIB (108652521): glutamate receptor 1 [K05199]
* Tspo (115561999): translocator protein isoform X1 [K05770]
* 108649569: membrane steroid-binding protein 1 [K17278]
* MSBP (108649987): membrane-associated progesterone receptor component 1 [K17278]
* 108649566: membrane-associated progesterone receptor component 1 [K17278]
* c-cup (115563247): membrane steroid-binding protein 2 [K17278]
